Organism: Acinetobacter gandensis. Proteins placed by automatic annotation (unreviewed entries).

Member: ribonucleoside-diphosphate reductase (EC 1.17.4.1). Genes: A9J31_05420 (A0A1A7R9C4)
  a 2'-deoxyribonucleoside 5'-diphosphate + [thioredoxin]-disulfide + H2O = a ribonucleoside 5'-diphosphate + [thioredoxin]-dithiol [RHEA:23252]
Other members. Genes: A9J31_05430 (A0A1A7RAM5)

Pathway: DNA replication (genetic information processing) in Acinetobacter gandensis.
